Solute transport > porins
Vaccinium macrocarpon, MapMan bin assignment (PLAZA 5.0)

Identifier: 24.4
Parent bin: Solute transport
Child terms with annotated genes: Solute transport > porins > voltage-gated anion channel (VDAC) (7); Solute transport > porins > outer membrane porin (OEP21) (1); Solute transport > porins > outer membrane porin (OEP23) (1); Solute transport > porins > outer membrane porin (OEP24) (2); Solute transport > porins > outer membrane porin (OEP37) (1); Solute transport > porins > outer membrane porin (OEP40) (1)

Solute transport > porins > voltage-gated anion channel (VDAC) (7):
- vmacro18210
- vmacro06017
- vmacro05407
- vmacro18028
- vmacro05733
- vmacro17509
- vmacro01229

Solute transport > porins > outer membrane porin (OEP21) (1):
- vmacro21778

Solute transport > porins > outer membrane porin (OEP23) (1):
vmacro18445

Solute transport > porins > outer membrane porin (OEP24) (2):
- vmacro17851
- vmacro21629

Solute transport > porins > outer membrane porin (OEP37) (1):
- vmacro00722

Solute transport > porins > outer membrane porin (OEP40) (1):
vmacro07924
